Organism: Pangasianodon hypophthalmus. Proteins placed by automatic annotation (unreviewed entries).

Member: cholesterol 7alpha-monooxygenase (EC 1.14.14.23). Genes: PHYPO_G00056870 (A0A5N5M6F4)
  cholesterol + reduced [NADPH--hemoprotein reductase] + O2 = 7alpha-hydroxycholesterol + oxidized [NADPH--hemoprotein reductase] + H2O + H(+) [RHEA:21812]

Pathway: bile acid biosynthesis (lipid metabolism) in Pangasianodon hypophthalmus.
